UDP-alpha-D-glucuronate biosynthesis in Paenibacillus agaridevorans

Class: Nucleotide-sugar biosynthesis. Proteins placed by automatic annotation (unreviewed entries).

Sub-pathway: UDP-alpha-D-glucuronate from UDP-alpha-D-glucose
Step 1 of 1: UDP-glucose 6-dehydrogenase (EC 1.1.1.22). Genes: PAT3040_02716 (A0A2R5ESZ2), PAT3040_06791 (A0A2R5F588)
  UDP-alpha-D-glucose + 2 NAD(+) + H2O = UDP-alpha-D-glucuronate + 2 NADH + 3 H(+) [RHEA:23596]
